Organism: Arsukibacterium tuosuense. Proteins placed by automatic annotation (unreviewed entries).

Sub-pathway: 2-hydroxy-3-oxobutyl phosphate from D-ribulose 5-phosphate
Step 1 of 1: 3,4-dihydroxy-2-butanone-4-phosphate synthase (EC 4.1.99.12). Genes: ribB (SAMN06297280_2922, A0A285J944)
  D-ribulose 5-phosphate = (2S)-2-hydroxy-3-oxobutyl phosphate + formate + H(+) [RHEA:18457]

Sub-pathway: 5-amino-6-(D-ribitylamino)uracil from GTP
Step 1 of 4: GTP cyclohydrolase II (EC 3.5.4.25). Genes: ribA (SAMN06297280_0307, A0A285I0D1)
  GTP + 4 H2O = 2,5-diamino-6-hydroxy-4-(5-phosphoribosylamino)-pyrimidine + formate + 2 phosphate + 3 H(+) [RHEA:23704]
Step 2 of 4: diaminohydroxyphosphoribosylaminopyrimidine deaminase (EC 3.5.4.26); 5-amino-6-(5-phosphoribosylamino)uracil reductase (EC 1.1.1.193). Genes: SAMN06297280_2921 (A0A285J6Y1)
  2,5-diamino-6-hydroxy-4-(5-phosphoribosylamino)-pyrimidine + H2O + H(+) = 5-amino-6-(5-phospho-D-ribosylamino)uracil + NH4(+) [RHEA:21868]
  5-amino-6-(5-phospho-D-ribitylamino)uracil + NADP(+) = 5-amino-6-(5-phospho-D-ribosylamino)uracil + NADPH + H(+) [RHEA:17845]

Sub-pathway: riboflavin from 2-hydroxy-3-oxobutyl phosphate and 5-amino-6-(D-ribitylamino)uracil
Step 1 of 2: 6,7-dimethyl-8-ribityllumazine synthase (EC 2.5.1.78). Genes: ribH (SAMN06297280_2923, A0A285J5N9)
  (2S)-2-hydroxy-3-oxobutyl phosphate + 5-amino-6-(D-ribitylamino)uracil = 6,7-dimethyl-8-(1-D-ribityl)lumazine + phosphate + 2 H2O + H(+) [RHEA:26152]

Pathway: riboflavin biosynthesis (cofactor biosynthesis) in Arsukibacterium tuosuense.
